AGORA2 Bacteroides faecis ERR2221133: Transport, periplasmatic
Organism: Bacteroides faecis ERR2221133
253 reactions.

1. (S)-propane-1,2-diol diffusion extracellular to periplasm
   (S)-propane-1,2-diol [extracellular space] ⇌ (S)-propane-1,2-diol [periplasm]

2. S-Propane-1,2-diol facilitated transport, periplasmatic
   (S)-propane-1,2-diol [periplasm] ⇌ (S)-propane-1,2-diol [cytosol]

3. meso-2,6-Diaminoheptanedioate diffusion extracellular to periplasm
   meso-2,6-Diaminoheptanedioate [extracellular space] ⇌ meso-2,6-Diaminoheptanedioate [periplasm]

4. meso-2,6-Diaminoheptanedioate transport via proton symport, reversible, periplasmatic
   meso-2,6-Diaminoheptanedioate [periplasm] + proton [periplasm] ⇌ meso-2,6-Diaminoheptanedioate [cytosol] + proton [cytosol]

5. 4-Aminobenzoate diffusion extracellular to periplasm
   4-Aminobenzoate [extracellular space] ⇌ 4-Aminobenzoate [periplasm]

6. 4-aminobenzoic acid transport via proton symport, periplasmatic
   4-Aminobenzoate [periplasm] + proton [periplasm] → 4-Aminobenzoate [cytosol] + proton [cytosol]

7. acetate diffusion extracellular to periplasm
   Acetate [extracellular space] ⇌ Acetate [periplasm]

8. acetate transporter, periplasmatic
   Acetate [periplasm] ⇌ Acetate [cytosol]

9. Adenine diffusion extracellular to periplasm
   Adenine [extracellular space] ⇌ Adenine [periplasm]

10. adenine transport in via proton symport, periplasmatic
   Adenine [periplasm] + proton [periplasm] → Adenine [cytosol] + proton [cytosol]

11. Adenosine diffusion extracellular to periplasm
   Adenosine [extracellular space] ⇌ Adenosine [periplasm]

12. Adenosine Transport Cnt3, periplasmatic
   Adenosine [periplasm] + proton [periplasm] ⇌ Adenosine [cytosol] + proton [cytosol]

13. Adenosylcobalamin diffusion extracellular to periplasm
   Adenosylcobalamin [extracellular space] ⇌ Adenosylcobalamin [periplasm]

14. Adenosylcobalamin transport via ABC system, periplasmatic
   Adenosylcobalamin [periplasm] + ATP [cytosol] + Water [cytosol] → Adenosylcobalamin [cytosol] + ADP [cytosol] + proton [cytosol] + hydrogenphosphate [cytosol]

15. L-alanine diffusion extracellular to periplasm
   L-alanine [extracellular space] ⇌ L-alanine [periplasm]

16. L-Alanine Reversible Transport via Proton Symport, periplasmatic
   L-alanine [periplasm] + proton [periplasm] ⇌ L-alanine [cytosol] + proton [cytosol]

17. Arabinotriose diffusion extracellular to periplasm
   Arabinotriose [extracellular space] ⇌ Arabinotriose [periplasm]

18. L-arabinose diffusion extracellular to periplasm
   L-arabinose [extracellular space] ⇌ L-arabinose [periplasm]

19. L-arabinose transport via ABC system, periplasmatic, EC 3.6.3.17
   L-arabinose [periplasm] + ATP [cytosol] + Water [cytosol] → ADP [cytosol] + L-arabinose [cytosol] + proton [cytosol] + hydrogenphosphate [cytosol]

20. L-arginine diffusion extracellular to periplasm
   L-arginine [extracellular space] ⇌ L-arginine [periplasm]

21. L arginine transport in via proton symport, periplasmatic
   L-arginine [periplasm] + proton [periplasm] → L-arginine [cytosol] + proton [cytosol]

22. Arsenobetaine diffusion extracellular to periplasm
   Arsenobetaine [extracellular space] ⇌ Arsenobetaine [periplasm]

23. arsenobetaine transport in via ABC system, periplasmatic
   Arsenobetaine [periplasm] + ATP [cytosol] + Water [cytosol] → ADP [cytosol] + Arsenobetaine [cytosol] + proton [cytosol] + hydrogenphosphate [cytosol]

24. L-asparagine diffusion extracellular to periplasm
   L-asparagine [extracellular space] ⇌ L-asparagine [periplasm]

25. L-asparagine reversible transport via proton symport, periplasmatic
   L-asparagine [periplasm] + proton [periplasm] ⇌ L-asparagine [cytosol] + proton [cytosol]

26. L-aspartate diffusion extracellular to periplasm
   L-aspartate [extracellular space] ⇌ L-aspartate [periplasm]

27. L-aspartate reversible transport via proton symport, periplasmatic
   L-aspartate [periplasm] + proton [periplasm] ⇌ L-aspartate [cytosol] + proton [cytosol]

28. Biotin diffusion extracellular to periplasm
   Biotin [extracellular space] ⇌ Biotin [periplasm]

29. Biotin transport via ABC system, periplasmatic
   ATP [cytosol] + Biotin [periplasm] + Water [cytosol] → ADP [cytosol] + Biotin [cytosol] + proton [cytosol] + hydrogenphosphate [cytosol]

30. Benzamide transport via proton symport, periplasm
   Benzamide [periplasm] + proton [periplasm] ⇌ Benzamide [cytosol] + proton [cytosol]

31. beta-glucuronidase reaction product export Benzoate, periplasmatic
   benzoate [cytosol] → benzoate [periplasm]

32. benzoate diffusion extracellular to periplasm
   benzoate [extracellular space] ⇌ benzoate [periplasm]

33. calcium(2+) diffusion extracellular to periplasm, EC 3.6.3.8
   calcium(2+) [extracellular space] ⇌ calcium(2+) [periplasm]

34. citrate-ca2[c]:H+ symporter, periplasmatic
   calcium(2+) [periplasm] + Citrate [periplasm] + proton [periplasm] ⇌ calcium(2+) [cytosol] + Citrate [cytosol] + proton [cytosol]

35. Cob(I)alamin diffusion extracellular to periplasm
   Cob(I)alamin [extracellular space] ⇌ Cob(I)alamin [periplasm]

36. Cob(1)alamin transport via ABC system, periplasmatic, EC 3.6.3.33
   ATP [cytosol] + Cob(I)alamin [periplasm] + Water [cytosol] → ADP [cytosol] + Cob(I)alamin [cytosol] + proton [cytosol] + hydrogenphosphate [cytosol]

37. Cob(II)alamin diffusion extracellular to periplasm
   Cob(II)alamin [extracellular space] ⇌ Cob(II)alamin [periplasm]

38. Cob(II)alamin transport via ABC system, periplasmatic
   ATP [cytosol] + Cob(II)alamin [periplasm] + Water [cytosol] → ADP [cytosol] + Cob(II)alamin [cytosol] + proton [cytosol] + hydrogenphosphate [cytosol]

39. cadmium transport out via ABC system, periplasmatic
   ATP [cytosol] + Cadmium [cytosol] + Water [cytosol] → ADP [cytosol] + Cadmium [periplasm] + proton [cytosol] + hydrogenphosphate [cytosol]

40. cadmium transport out via antiport, reversible, periplasmatic
   Cadmium [cytosol] + proton [periplasm] + potassium [periplasm] ⇌ Cadmium [periplasm] + proton [cytosol] + potassium [cytosol]

41. Cadmium diffusion extracellular to periplasm
   Cadmium [extracellular space] ⇌ Cadmium [periplasm]

42. potassium transport via uniport reversible (facilitated diffusion), periplasmatic
   potassium [periplasm] ⇌ potassium [cytosol]

43. potassium proton antiporter irreversible, periplasmatic
   proton [periplasm] + potassium [cytosol] → proton [cytosol] + potassium [periplasm]

44. potassium diffusion extracellular to periplasm
   potassium [extracellular space] ⇌ potassium [periplasm]

45. ZN2t4, periplasmatic
   proton [periplasm] + potassium [periplasm] + Zinc [cytosol] ⇌ proton [cytosol] + potassium [cytosol] + Zinc [periplasm]

46. Zinc diffusion extracellular to periplasm
   Zinc [extracellular space] ⇌ Zinc [periplasm]

47. zinc transport via ABC system, periplasmatic, EC 3.6.3.5
   ATP [cytosol] + Water [cytosol] + Zinc [periplasm] → ADP [cytosol] + proton [cytosol] + hydrogenphosphate [cytosol] + Zinc [cytosol]

48. cellobiose diffusion extracellular to periplasm
   cellobiose [extracellular space] ⇌ cellobiose [periplasm]

49. Cellobiose transport via ATP transporter, periplasmatic
   ATP [cytosol] + cellobiose [periplasm] + Water [cytosol] → ADP [cytosol] + cellobiose [cytosol] + proton [cytosol] + hydrogenphosphate [cytosol]

50. Cholesterol uptake (extracellular), periplasmatic
   cholesterol [periplasm] → cholesterol [cytosol]

51. Citrate diffusion extracellular to periplasm
   Citrate [extracellular space] ⇌ Citrate [periplasm]

52. Chloride diffusion extracellular to periplasm
   Chloride [extracellular space] ⇌ Chloride [periplasm]

53. Major Facilitator(MFS) TCDB:2.A.1.14.6, periplasmatic
   Chloride [periplasm] ⇌ Chloride [cytosol]

54. carbon dioxide diffusion extracellular to periplasm
   Carbon dioxide [extracellular space] ⇌ Carbon dioxide [periplasm]

55. CO2 Transporter via Diffusion, periplasmatic
   Carbon dioxide [periplasm] ⇌ Carbon dioxide [cytosol]

56. Co2+ diffusion extracellular to periplasm
   Co2+ [extracellular space] ⇌ Co2+ [periplasm]

57. cobalt transport in/out via permease (no H+), periplasmatic
   Co2+ [cytosol] ⇌ Co2+ [periplasm]

58. chromate transport out via proton antiport, periplasmatic
   chromate [cytosol] + proton [periplasm] ⇌ chromate [periplasm] + proton [cytosol]

59. chromate diffusion extracellular to periplasm
   chromate [extracellular space] ⇌ chromate [periplasm]

60. crotonobetaine diffusion extracellular to periplasm
   crotonobetaine [extracellular space] ⇌ crotonobetaine [periplasm]

61. Crotono-betaine ABC transport, periplasmatic
   ATP [cytosol] + crotonobetaine [periplasm] + Water [cytosol] → ADP [cytosol] + crotonobetaine [cytosol] + proton [cytosol] + hydrogenphosphate [cytosol]

62. Cu2+ diffusion extracellular to periplasm
   Cu2+ [extracellular space] ⇌ Cu2+ [periplasm]

63. Copper transport via ABC system, periplasmatic
   ATP [cytosol] + Cu2+ [periplasm] + Water [cytosol] → ADP [cytosol] + Cu2+ [cytosol] + proton [cytosol] + hydrogenphosphate [cytosol]

64. Copper export via ATPase, periplasmatic
   ATP [cytosol] + Cu2+ [cytosol] + Water [cytosol] → ADP [cytosol] + Cu2+ [periplasm] + proton [cytosol] + hydrogenphosphate [cytosol]

65. L-cysteine diffusion extracellular to periplasm
   L-cysteine [extracellular space] ⇌ L-cysteine [periplasm]

66. L-cysteine reversible transport via proton symport, periplasmatic
   L-cysteine [periplasm] + proton [periplasm] ⇌ L-cysteine [cytosol] + proton [cytosol]

67. Cytidine diffusion extracellular to periplasm
   Cytidine [extracellular space] ⇌ Cytidine [periplasm]

68. Cytidine Transport in via Proton Symport, Reversible, periplasmatic
   Cytidine [periplasm] + proton [periplasm] ⇌ Cytidine [cytosol] + proton [cytosol]

69. 2-deoxyadenosine diffusion extracellular to periplasm
   2-deoxyadenosine [extracellular space] ⇌ 2-deoxyadenosine [periplasm]

70. deoxyadenosine transport in via proton symport reversible, periplasmatic
   2-deoxyadenosine [periplasm] + proton [periplasm] ⇌ 2-deoxyadenosine [cytosol] + proton [cytosol]

71. Deoxycytidine diffusion extracellular to periplasm
   Deoxycytidine [extracellular space] ⇌ Deoxycytidine [periplasm]

72. deoxycytidine transport in via proton symport reversible, periplasmatic
   Deoxycytidine [periplasm] + proton [periplasm] ⇌ Deoxycytidine [cytosol] + proton [cytosol]

73. Deoxyguanosine diffusion extracellular to periplasm
   Deoxyguanosine [extracellular space] ⇌ Deoxyguanosine [periplasm]

74. deoxyguanosine transport in via proton symport, periplasmatic
   Deoxyguanosine [periplasm] + proton [periplasm] → Deoxyguanosine [cytosol] + proton [cytosol]

75. Deoxyinosine diffusion extracellular to periplasm
   Deoxyinosine [extracellular space] ⇌ Deoxyinosine [periplasm]

76. deoxyinosine transport in via proton symport, periplasmatic
   Deoxyinosine [periplasm] + proton [periplasm] → Deoxyinosine [cytosol] + proton [cytosol]

77. Deoxyuridine diffusion extracellular to periplasm
   Deoxyuridine [extracellular space] ⇌ Deoxyuridine [periplasm]

78. deoxyuridine transport in via proton symport, periplasmatic
   Deoxyuridine [periplasm] + proton [periplasm] → Deoxyuridine [cytosol] + proton [cytosol]

79. Fe2+ diffusion extracellular to periplasm
   Fe2+ [extracellular space] ⇌ Fe2+ [periplasm]

80. iron (II) transport via ABC system, periplasmatic
   ATP [cytosol] + Fe2+ [periplasm] + Water [cytosol] → ADP [cytosol] + Fe2+ [cytosol] + proton [cytosol] + hydrogenphosphate [cytosol]

81. Fe3+ diffusion extracellular to periplasm
   Fe3+ [extracellular space] ⇌ Fe3+ [periplasm]

82. iron (III) transport via ABC system, periplasmatic, EC 3.6.3.30
   ATP [cytosol] + Fe3+ [periplasm] + Water [cytosol] → ADP [cytosol] + Fe3+ [cytosol] + proton [cytosol] + hydrogenphosphate [cytosol]

83. Folate diffusion extracellular to periplasm
   Folate [extracellular space] ⇌ Folate [periplasm]

84. Folate transport via ECF transporter, periplasmatic
   ATP [cytosol] + Folate [periplasm] + Water [cytosol] → ADP [cytosol] + Folate [cytosol] + proton [cytosol] + hydrogenphosphate [cytosol]

85. Formate diffusion extracellular to periplasm
   Formate [extracellular space] ⇌ Formate [periplasm]

86. formate transport via diffusion, periplasmatic
   Formate [periplasm] ⇌ Formate [cytosol]

87. Fumarate diffusion extracellular to periplasm
   Fumarate [extracellular space] ⇌ Fumarate [periplasm]

88. fumarate irreversible transport via symport, periplasmatic
   Fumarate [periplasm] + proton [periplasm] → Fumarate [cytosol] + proton [cytosol]

89. galactitol diffusion extracellular to periplasm
   galactitol [extracellular space] ⇌ galactitol [periplasm]

90. Galactitol transport via PEP:Pyr PTS, periplasmatic
   galactitol [periplasm] + Phosphoenolpyruvate [cytosol] → Galactitol 1-phosphate [cytosol] + Pyruvate [cytosol]

91. Transport of Pyruvate Reversible via Proton Symport, periplasmatic
   proton [periplasm] + Pyruvate [periplasm] ⇌ proton [cytosol] + Pyruvate [cytosol]

92. galacturonate transport in via proton symport, periplasmatic
   D-Galacturonate [cytosol] + proton [cytosol] ⇌ D-Galacturonate [periplasm] + proton [periplasm]

93. D-Galacturonate diffusion extracellular to periplasm
   D-Galacturonate [extracellular space] ⇌ D-Galacturonate [periplasm]

94. gamma-butyrobetaine diffusion extracellular to periplasm
   gamma-butyrobetaine [extracellular space] ⇌ gamma-butyrobetaine [periplasm]

95. gbbtn[c] ABC transport, periplasmatic
   ATP [cytosol] + gamma-butyrobetaine [periplasm] + Water [cytosol] → ADP [cytosol] + gamma-butyrobetaine [cytosol] + proton [cytosol] + hydrogenphosphate [cytosol]

96. D-glucuronate diffusion extracellular to periplasm
   D-glucuronate [extracellular space] ⇌ D-glucuronate [periplasm]

97. glucuronate transport in via proton symport, periplasmatic
   D-glucuronate [periplasm] + proton [periplasm] ⇌ D-glucuronate [cytosol] + proton [cytosol]

98. D-glucose diffusion extracellular to periplasm
   D-glucose [extracellular space] ⇌ D-glucose [periplasm]

99. D-glucose transport via ABC system, periplasmatic, EC 3.6.3.17
   ATP [cytosol] + D-glucose [periplasm] + Water [cytosol] → ADP [cytosol] + D-glucose [cytosol] + proton [cytosol] + hydrogenphosphate [cytosol]

100. L-glutamine diffusion extracellular to periplasm
   L-glutamine [extracellular space] ⇌ L-glutamine [periplasm]

101. L-glutamine reversible transport via proton symport, periplasmatic
   L-glutamine [periplasm] + proton [periplasm] ⇌ L-glutamine [cytosol] + proton [cytosol]

102. L-glutamate diffusion extracellular to periplasm
   L-glutamate [extracellular space] ⇌ L-glutamate [periplasm]

103. L-glutamate transport via proton symport, reversible, periplasmatic
   L-glutamate [periplasm] + proton [periplasm] ⇌ L-glutamate [cytosol] + proton [cytosol]

104. glycine betaine diffusion extracellular to periplasm
   glycine betaine [extracellular space] ⇌ glycine betaine [periplasm]

105. Glycine betaine transport via ABC system, periplasmatic
   ATP [cytosol] + glycine betaine [periplasm] + Water [cytosol] → ADP [cytosol] + glycine betaine [cytosol] + proton [cytosol] + hydrogenphosphate [cytosol]

106. Glycerol diffusion extracellular to periplasm
   Glycerol [extracellular space] ⇌ Glycerol [periplasm]

107. Glycerol Transport via Channel, periplasmatic
   Glycerol [cytosol] ⇌ Glycerol [periplasm]

108. Glycine diffusion extracellular to periplasm
   Glycine [extracellular space] ⇌ Glycine [periplasm]

109. Glycine Reversible Transport via Proton Symport, periplasmatic
   Glycine [periplasm] + proton [periplasm] ⇌ Glycine [cytosol] + proton [cytosol]

110. Guanosine diffusion extracellular to periplasm
   Guanosine [extracellular space] ⇌ Guanosine [periplasm]

111. Guanosine Transport in via Proton Symport Reversible, periplasmatic
   Guanosine [periplasm] + proton [periplasm] ⇌ Guanosine [cytosol] + proton [cytosol]

112. Oxidized glutathione diffusion extracellular to periplasm
   Oxidized glutathione [extracellular space] ⇌ Oxidized glutathione [periplasm]

113. oxidized glutathione irreversible uniport, periplasmatic
   Oxidized glutathione [periplasm] → Oxidized glutathione [cytosol]

114. Guanine diffusion extracellular to periplasm
   Guanine [extracellular space] ⇌ Guanine [periplasm]

115. guanine transport in via proton symport, periplasmatic
   Guanine [periplasm] + proton [periplasm] → Guanine [cytosol] + proton [cytosol]

116. Water diffusion extracellular to periplasm
   Water [extracellular space] ⇌ Water [periplasm]

117. H2O Transport via Diffusion, periplasmatic
   Water [periplasm] ⇌ Water [cytosol]

118. hydrogen transport, periplasmatic
   Hydrogen [cytosol] ⇌ Hydrogen [periplasm]

119. Hydrogen diffusion extracellular to periplasm
   Hydrogen [extracellular space] ⇌ Hydrogen [periplasm]

120. Mercury (Hg+2) ABC transporter, periplasmatic
   ATP [cytosol] + Water [cytosol] + Hg2+ [cytosol] → ADP [cytosol] + proton [cytosol] + Hg2+ [periplasm] + hydrogenphosphate [cytosol]

121. Hg2+ diffusion extracellular to periplasm
   Hg2+ [extracellular space] ⇌ Hg2+ [periplasm]

122. L-histidine diffusion extracellular to periplasm
   L-histidine [extracellular space] ⇌ L-histidine [periplasm]

123. L-histidine reversible transport via proton symport, periplasmatic
   proton [periplasm] + L-histidine [periplasm] ⇌ proton [cytosol] + L-histidine [cytosol]

124. Hypoxanthine diffusion extracellular to periplasm
   Hypoxanthine [extracellular space] ⇌ Hypoxanthine [periplasm]

125. Hypoxanthine Transport, periplasmatic
   Hypoxanthine [periplasm] ⇌ Hypoxanthine [cytosol]

126. proton diffusion extracellular to periplasm
   proton [extracellular space] ⇌ proton [periplasm]

127. L-isoleucine diffusion extracellular to periplasm
   L-isoleucine [extracellular space] ⇌ L-isoleucine [periplasm]

128. L-isoleucine reversible transport via proton symport, periplasmatic
   proton [periplasm] + L-isoleucine [periplasm] ⇌ proton [cytosol] + L-isoleucine [cytosol]

129. Indole diffusion extracellular to periplasm
   Indole [extracellular space] ⇌ Indole [periplasm]

130. Indole transport via proton symport, reversible, periplasmatic
   proton [periplasm] + Indole [periplasm] ⇌ proton [cytosol] + Indole [cytosol]

131. Inosine diffusion extracellular to periplasm
   Inosine [extracellular space] ⇌ Inosine [periplasm]

132. Inosine Transport in via Proton Symport, Reversible, periplasmatic
   proton [periplasm] + Inosine [periplasm] ⇌ proton [cytosol] + Inosine [cytosol]

133. Isobutyrate, 2-Methylpropanoate diffusion extracellular to periplasm
   Isobutyrate, 2-Methylpropanoate [extracellular space] ⇌ Isobutyrate, 2-Methylpropanoate [periplasm]

134. Isobutyrate transport via proton symport, periplasmatic
   proton [periplasm] + Isobutyrate, 2-Methylpropanoate [periplasm] ⇌ proton [cytosol] + Isobutyrate, 2-Methylpropanoate [cytosol]

135. Isocaproate diffusion extracellular to periplasm
   Isocaproate [extracellular space] ⇌ Isocaproate [periplasm]

136. Isocaproate transport via proton symport, periplasmatic
   proton [periplasm] + Isocaproate [periplasm] ⇌ proton [cytosol] + Isocaproate [cytosol]

137. Isovalerate, 3-Methylbutanoate diffusion extracellular to periplasm
   Isovalerate, 3-Methylbutanoate [extracellular space] ⇌ Isovalerate, 3-Methylbutanoate [periplasm]

138. Isovalerate transport via proton symport, periplasmatic
   proton [periplasm] + Isovalerate, 3-Methylbutanoate [periplasm] ⇌ proton [cytosol] + Isovalerate, 3-Methylbutanoate [cytosol]

139. D-lactate diffusion extracellular to periplasm
   D-lactate [extracellular space] ⇌ D-lactate [periplasm]

140. D-Lactate Transport via Proton Symport, periplasmatic
   proton [periplasm] + D-lactate [periplasm] ⇌ proton [cytosol] + D-lactate [cytosol]

141. L-lactate diffusion extracellular to periplasm
   L-lactate [extracellular space] ⇌ L-lactate [periplasm]

142. L-Lactate Reversible Transport via Proton Symport, periplasmatic
   proton [periplasm] + L-lactate [periplasm] ⇌ proton [cytosol] + L-lactate [cytosol]

143. Lactose diffusion extracellular to periplasm
   Lactose [extracellular space] ⇌ Lactose [periplasm]

144. lactose transport via ABC system (import), periplasmatic
   ATP [cytosol] + Water [cytosol] + Lactose [periplasm] → ADP [cytosol] + proton [cytosol] + Lactose [cytosol] + hydrogenphosphate [cytosol]

145. L-leucine diffusion extracellular to periplasm
   L-leucine [extracellular space] ⇌ L-leucine [periplasm]

146. L-leucine reversible transport via proton symport, periplasmatic
   proton [periplasm] + L-leucine [periplasm] ⇌ proton [cytosol] + L-leucine [cytosol]

147. L-lysine diffusion extracellular to periplasm
   L-lysine [extracellular space] ⇌ L-lysine [periplasm]

148. L-lysine transport out via proton antiport reversible, periplasmatic
   proton [periplasm] + L-lysine [cytosol] ⇌ proton [cytosol] + L-lysine [periplasm]

149. Maltose diffusion extracellular to periplasm
   Maltose [extracellular space] ⇌ Maltose [periplasm]

150. maltose transport via ABC system, periplasmatic, EC 3.6.3.19
   ATP [cytosol] + Water [cytosol] + Maltose [periplasm] → ADP [cytosol] + proton [cytosol] + Maltose [cytosol] + hydrogenphosphate [cytosol]

151. mannotriose (beta-1,4) diffusion extracellular to periplasm
   mannotriose (beta-1,4) [extracellular space] ⇌ mannotriose (beta-1,4) [periplasm]

152. mannotriose transport via ABC transporter, periplasmatic
   ATP [cytosol] + Water [cytosol] + mannotriose (beta-1,4) [periplasm] → ADP [cytosol] + proton [cytosol] + mannotriose (beta-1,4) [cytosol] + hydrogenphosphate [cytosol]

153. D-Mannose diffusion extracellular to periplasm
   D-Mannose [extracellular space] ⇌ D-Mannose [periplasm]

154. mannose transport via ABC transporter, periplasmatic
   ATP [cytosol] + Water [cytosol] + D-Mannose [periplasm] → ADP [cytosol] + proton [cytosol] + D-Mannose [cytosol] + hydrogenphosphate [cytosol]

155. L-methionine diffusion extracellular to periplasm
   L-methionine [extracellular space] ⇌ L-methionine [periplasm]

156. L-methionine reversible transport via proton symport, periplasmatic
   proton [periplasm] + L-methionine [periplasm] ⇌ proton [cytosol] + L-methionine [cytosol]

157. magnesium diffusion extracellular to periplasm
   magnesium [extracellular space] ⇌ magnesium [periplasm]

158. magnesium transport via ABC system, periplasmatic
   ATP [cytosol] + Water [cytosol] + magnesium [periplasm] → ADP [cytosol] + proton [cytosol] + magnesium [cytosol] + hydrogenphosphate [cytosol]

159. magnesium transport in/out via permease (no H+), periplasmatic
   magnesium [cytosol] ⇌ magnesium [periplasm]

160. Menaquinone Secretion/ Uptake (Menaquinone 8), periplasmatic
   Menaquinone 8 [cytosol] ⇌ Menaquinone 8 [periplasm]

161. Menaquinone 8 diffusion extracellular to periplasm
   Menaquinone 8 [extracellular space] ⇌ Menaquinone 8 [periplasm]

162. Mn2+ diffusion extracellular to periplasm
   Mn2+ [extracellular space] ⇌ Mn2+ [periplasm]

163. manganese transport in via proton symport, periplasmatic
   proton [periplasm] + Mn2+ [periplasm] → proton [cytosol] + Mn2+ [cytosol]

164. Sodium diffusion extracellular to periplasm
   Sodium [extracellular space] ⇌ Sodium [periplasm]

165. Nicotinic acid transport by proton symport reversible, periplasmatic
   proton [cytosol] + Nicotinate [cytosol] ⇌ proton [periplasm] + Nicotinate [periplasm]

166. Nicotinate diffusion extracellular to periplasm
   Nicotinate [extracellular space] ⇌ Nicotinate [periplasm]

167. Sodium Proton Antiporter (H:Na Is 1:1), periplasmatic
   proton [periplasm] + Sodium [cytosol] ⇌ proton [cytosol] + Sodium [periplasm]

168. Nicotinamide transport by proton symport reversible, periplasmatic
   proton [cytosol] + Nicotinamide [cytosol] ⇌ proton [periplasm] + Nicotinamide [periplasm]

169. Nicotinamide diffusion extracellular to periplasm
   Nicotinamide [extracellular space] ⇌ Nicotinamide [periplasm]

170. Transport of Ammonium ion, periplasmatic
   Ammonium [periplasm] ⇌ Ammonium [cytosol]

171. Ammonium diffusion extracellular to periplasm
   Ammonium [extracellular space] ⇌ Ammonium [periplasm]

172. Nitrate diffusion extracellular to periplasm
   Nitrate [extracellular space] ⇌ Nitrate [periplasm]

173. nitrate transport via ABC system, periplasmatic, EC 3.6.3.26
   ATP [cytosol] + Water [cytosol] + Nitrate [periplasm] → ADP [cytosol] + proton [cytosol] + Nitrate [cytosol] + hydrogenphosphate [cytosol]

174. O2 transport in via diffusion, periplasmatic
   O2 [periplasm] → O2 [cytosol]

175. O2 diffusion extracellular to periplasm
   O2 [extracellular space] ⇌ O2 [periplasm]

176. octadecanoate (n-C18:0) diffusion extracellular to periplasm
   octadecanoate (n-C18:0) [extracellular space] ⇌ octadecanoate (n-C18:0) [periplasm]

177. Octadecanoate transport via proton symport, periplasmatic
   proton [periplasm] + octadecanoate (n-C18:0) [periplasm] → proton [cytosol] + octadecanoate (n-C18:0) [cytosol]

178. Ornithine diffusion extracellular to periplasm
   Ornithine [extracellular space] ⇌ Ornithine [periplasm]

179. orntithine reversible transport in via proton symport, periplasmatic
   proton [periplasm] + Ornithine [periplasm] ⇌ proton [cytosol] + Ornithine [cytosol]

180. Orotate Transporter, periplasmatic
   proton [periplasm] + Orotate [periplasm] → proton [cytosol] + Orotate [cytosol]

181. Lead diffusion extracellular to periplasm
   Lead [extracellular space] ⇌ Lead [periplasm]

182. Lead (Pb+2) ABC transporter, periplasmatic
   ATP [cytosol] + Water [cytosol] + Lead [cytosol] → ADP [cytosol] + proton [cytosol] + Lead [periplasm] + hydrogenphosphate [cytosol]

183. Protoheme diffusion extracellular to periplasm
   Protoheme [extracellular space] ⇌ Protoheme [periplasm]

184. Heme transport via ABC system, periplasmatic
   ATP [cytosol] + Water [cytosol] + Protoheme [periplasm] → ADP [cytosol] + proton [cytosol] + Protoheme [cytosol] + hydrogenphosphate [cytosol]

185. L-phenylalanine diffusion extracellular to periplasm
   L-phenylalanine [extracellular space] ⇌ L-phenylalanine [periplasm]

186. L-phenylalanine reversible transport via proton symport, periplasmatic
   proton [periplasm] + L-phenylalanine [periplasm] ⇌ proton [cytosol] + L-phenylalanine [cytosol]

187. phosphate transport via ABC system, periplasmatic
   ATP [cytosol] + Water [cytosol] + hydrogenphosphate [periplasm] → ADP [cytosol] + proton [cytosol] + 2 hydrogenphosphate [cytosol]

188. PIt6b irreversible, periplasmatic
   proton [periplasm] + hydrogenphosphate [periplasm] → proton [cytosol] + hydrogenphosphate [cytosol]

189. PIt7ir, periplasmatic
   3 Sodium [periplasm] + hydrogenphosphate [periplasm] → 3 Sodium [cytosol] + hydrogenphosphate [cytosol]

190. hydrogenphosphate diffusion extracellular to periplasm
   hydrogenphosphate [extracellular space] ⇌ hydrogenphosphate [periplasm]

191. (R)-Pantothenate diffusion extracellular to periplasm
   (R)-Pantothenate [extracellular space] ⇌ (R)-Pantothenate [periplasm]

192. Pantothenate transport via ECF transporter, periplasmatic
   ATP [cytosol] + Water [cytosol] + (R)-Pantothenate [periplasm] → ADP [cytosol] + proton [cytosol] + hydrogenphosphate [cytosol] + (R)-Pantothenate [cytosol]

193. Propionate transport via proton symport reversible, periplasmatic
   proton [cytosol] + Propionate [cytosol] ⇌ proton [periplasm] + Propionate [periplasm]

194. propionate diffusion extracellular to periplasm
   Propionate [extracellular space] ⇌ Propionate [periplasm]

195. Diphosphate export via proton symport, periplasmatic
   proton [cytosol] + Diphosphate [cytosol] → proton [periplasm] + Diphosphate [periplasm]

196. Diphosphate diffusion extracellular to periplasm
   Diphosphate [extracellular space] ⇌ Diphosphate [periplasm]

197. L-proline diffusion extracellular to periplasm
   L-proline [extracellular space] ⇌ L-proline [periplasm]

198. proline transporter, periplasmatic
   Sodium [periplasm] + L-proline [periplasm] ⇌ Sodium [cytosol] + L-proline [cytosol]

199. Putrescine diffusion extracellular to periplasm
   Putrescine [extracellular space] ⇌ Putrescine [periplasm]

200. Putrescine-ABC transport, periplasmatic, EC 3.6.3.31
   ATP [cytosol] + Water [cytosol] + Putrescine [periplasm] → ADP [cytosol] + proton [cytosol] + hydrogenphosphate [cytosol] + Putrescine [cytosol]

201. Pyridoxamine diffusion extracellular to periplasm
   Pyridoxamine [extracellular space] ⇌ Pyridoxamine [periplasm]

202. Pyridoxamine transport via ECF transporter, periplasmatic
   ATP [cytosol] + Water [cytosol] + Pyridoxamine [periplasm] → ADP [cytosol] + proton [cytosol] + hydrogenphosphate [cytosol] + Pyridoxamine [cytosol]

203. Pyridoxine diffusion extracellular to periplasm
   Pyridoxine [extracellular space] ⇌ Pyridoxine [periplasm]

204. Pyridoxine transport via ECF transporter, periplasmatic
   ATP [cytosol] + Water [cytosol] + Pyridoxine [periplasm] → ADP [cytosol] + proton [cytosol] + hydrogenphosphate [cytosol] + Pyridoxine [cytosol]

205. Pyridoxal diffusion extracellular to periplasm
   Pyridoxal [extracellular space] ⇌ Pyridoxal [periplasm]

206. Pyridoxal transport via ECF transporter, periplasmatic
   ATP [cytosol] + Water [cytosol] + Pyridoxal [periplasm] → ADP [cytosol] + proton [cytosol] + hydrogenphosphate [cytosol] + Pyridoxal [cytosol]

207. pyruvate diffusion extracellular to periplasm
   Pyruvate [extracellular space] ⇌ Pyruvate [periplasm]

208. Raffinose diffusion extracellular to periplasm
   Raffinose [extracellular space] ⇌ Raffinose [periplasm]

209. raffinose transport via ABC system (import), periplasmatic
   ATP [cytosol] + Water [cytosol] + Raffinose [periplasm] → ADP [cytosol] + proton [cytosol] + hydrogenphosphate [cytosol] + Raffinose [cytosol]

210. Riboflavin diffusion extracellular to periplasm
   Riboflavin [extracellular space] ⇌ Riboflavin [periplasm]

211. riboflavin transport in via proton symport reversible, periplasmatic
   proton [periplasm] + Riboflavin [periplasm] ⇌ proton [cytosol] + Riboflavin [cytosol]

212. L-Rhamnose diffusion extracellular to periplasm
   L-Rhamnose [extracellular space] ⇌ L-Rhamnose [periplasm]

213. L-rhamnose transport via proton symport, periplasmatic
   proton [periplasm] + L-Rhamnose [periplasm] ⇌ proton [cytosol] + L-Rhamnose [cytosol]

214. L-serine diffusion extracellular to periplasm
   L-serine [extracellular space] ⇌ L-serine [periplasm]

215. L-serine reversible transport via proton symport, periplasmatic
   proton [periplasm] + L-serine [periplasm] ⇌ proton [cytosol] + L-serine [cytosol]

216. Siroheme diffusion extracellular to periplasm
   Siroheme [extracellular space] ⇌ Siroheme [periplasm]

217. Siroheme transport via ABC system, periplasmatic
   ATP [cytosol] + Water [cytosol] + Siroheme [periplasm] → ADP [cytosol] + proton [cytosol] + hydrogenphosphate [cytosol] + Siroheme [cytosol]

218. sulfate diffusion extracellular to periplasm
   sulfate [extracellular space] ⇌ sulfate [periplasm]

219. sulfate transport in via proton symport, periplasmatic
   proton [periplasm] + sulfate [periplasm] ⇌ proton [cytosol] + sulfate [cytosol]

220. Spermidine diffusion extracellular to periplasm
   Spermidine [extracellular space] ⇌ Spermidine [periplasm]

221. spermidine transport via ABC system, periplasmatic, EC 3.6.3.31
   ATP [cytosol] + Water [cytosol] + Spermidine [periplasm] → ADP [cytosol] + proton [cytosol] + hydrogenphosphate [cytosol] + Spermidine [cytosol]

222. Stachyose diffusion extracellular to periplasm
   Stachyose [extracellular space] ⇌ Stachyose [periplasm]

223. stachyose transport via ABC system (import), periplasmatic
   ATP [cytosol] + Water [cytosol] + Stachyose [periplasm] → ADP [cytosol] + proton [cytosol] + hydrogenphosphate [cytosol] + Stachyose [cytosol]

224. Succinate diffusion extracellular to periplasm
   Succinate [extracellular space] ⇌ Succinate [periplasm]

225. succinate transport via proton symport, periplasmatic
   proton [periplasm] + Succinate [periplasm] ⇌ proton [cytosol] + Succinate [cytosol]

226. Sucrose diffusion extracellular to periplasm
   Sucrose [extracellular space] ⇌ Sucrose [periplasm]

227. sucrose transport in via proton symport, periplasmatic
   proton [periplasm] + Sucrose [periplasm] → proton [cytosol] + Sucrose [cytosol]

228. Thiamin diffusion extracellular to periplasm
   Thiamin [extracellular space] ⇌ Thiamin [periplasm]

229. thiamine transport via ABC system, periplasmatic
   ATP [cytosol] + Water [cytosol] + Thiamin [periplasm] → ADP [cytosol] + proton [cytosol] + hydrogenphosphate [cytosol] + Thiamin [cytosol]

230. L-threonine diffusion extracellular to periplasm
   L-threonine [extracellular space] ⇌ L-threonine [periplasm]

231. L-threonine reversible transport via proton symport, periplasmatic
   proton [periplasm] + L-threonine [periplasm] ⇌ proton [cytosol] + L-threonine [cytosol]

232. Thymidine diffusion extracellular to periplasm
   Thymidine [extracellular space] ⇌ Thymidine [periplasm]

233. Thymidine Transport in via Proton Symport Reversible, periplasmatic
   proton [periplasm] + Thymidine [periplasm] ⇌ proton [cytosol] + Thymidine [cytosol]

234. L-tryptophan diffusion extracellular to periplasm
   L-tryptophan [extracellular space] ⇌ L-tryptophan [periplasm]

235. L-tryptophan reversible transport via proton symport, periplasmatic
   proton [periplasm] + L-tryptophan [periplasm] ⇌ proton [cytosol] + L-tryptophan [cytosol]

236. tetradecanoate (n-C14:0) diffusion extracellular to periplasm
   tetradecanoate (n-C14:0) [extracellular space] ⇌ tetradecanoate (n-C14:0) [periplasm]

237. Tetradecanoate transport via proton symport, periplasmatic
   proton [periplasm] + tetradecanoate (n-C14:0) [periplasm] → proton [cytosol] + tetradecanoate (n-C14:0) [cytosol]

238. L-tyrosine diffusion extracellular to periplasm
   L-tyrosine [extracellular space] ⇌ L-tyrosine [periplasm]

239. L-tyrosine reversible transport via proton symport, periplasmatic
   proton [periplasm] + L-tyrosine [periplasm] ⇌ proton [cytosol] + L-tyrosine [cytosol]

240. uracil diffusion extracellular to periplasm
   uracil [extracellular space] ⇌ uracil [periplasm]

241. uracil transport in via proton symport, periplasmatic
   proton [periplasm] + uracil [periplasm] → proton [cytosol] + uracil [cytosol]

242. Urea diffusion extracellular to periplasm
   Urea [extracellular space] ⇌ Urea [periplasm]

243. Urea Transport via Facilitate Diffusion, periplasmatic
   Urea [periplasm] ⇌ Urea [cytosol]

244. Uridine diffusion extracellular to periplasm
   Uridine [extracellular space] ⇌ Uridine [periplasm]

245. Uridine Transport in via Proton Symport Reversible, periplasmatic
   proton [periplasm] + Uridine [periplasm] ⇌ proton [cytosol] + Uridine [cytosol]

246. L-valine diffusion extracellular to periplasm
   L-valine [extracellular space] ⇌ L-valine [periplasm]

247. L-valine reversible transport via proton symport, periplasmatic
   proton [periplasm] + L-valine [periplasm] ⇌ proton [cytosol] + L-valine [cytosol]

248. Xanthine diffusion extracellular to periplasm
   Xanthine [extracellular space] ⇌ Xanthine [periplasm]

249. xanthine transport in via proton symport, periplasmatic
   proton [periplasm] + Xanthine [periplasm] → proton [cytosol] + Xanthine [cytosol]

250. aldehydo-D-xylose diffusion extracellular to periplasm
   aldehydo-D-xylose [extracellular space] ⇌ aldehydo-D-xylose [periplasm]

251. D-xylose transport via ABC system, periplasmatic
   ATP [cytosol] + Water [cytosol] + aldehydo-D-xylose [periplasm] → ADP [cytosol] + proton [cytosol] + hydrogenphosphate [cytosol] + aldehydo-D-xylose [cytosol]

252. D-Xylose Reversible Transport, periplasmatic
   aldehydo-D-xylose [periplasm] ⇌ aldehydo-D-xylose [cytosol]

253. Diffusion, periplasmatic
   Pyridoxal 5-phosphate [periplasm] ⇌ Pyridoxal 5-phosphate [cytosol]